One subsystem of EMBL GEMs Dolichospermum circinale AWQC310F, a genome-scale metabolic model of Dolichospermum circinale AWQC310F: 30 reactions and 17 genes.
The model file names no subsystems; reactions are grouped by the subsystem or pathway that their identifiers have in BiGG, VMH, KEGG or MetaCyc, so a group may be only a fragment of its pathway.

1. D-alanine-D-alanine dipeptidase, EC 3.4.13.22
   D-Alanyl-D-alanine + H2O => 2 D-Alanine  (cytosol)
   Genes: WP_028084201.1

2. Murein D,D-endopeptidase (murein5px4p) (periplasm)
   H2O + Two disacharide linked murein units, pentapeptide crosslinked tetrapeptide (A2pm->D-ala) (middle of chain) => Two linked disacharide pentapeptide and tetrapeptide murein units (uncrosslinked, middle of chain)  (periplasm)
   Genes: WP_028083771.1

3. Murein D,D-endopeptidase (murein4px4px4p) (periplasm)
   H2O + Three disacharide linked murein units (tetrapeptide crosslinked tetrapeptide (A2pm->D-ala) & tetrapeptide corsslinked tetrapeptide (A2pm->D-ala)) (middle of chain) => Three disacharide linked murein units (tetrapeptide crosslinked tetrapeptide (A2pm->D-ala), one uncrosslinked tetrapaptide) (middle of chain)  (periplasm)
   Genes: WP_028083771.1

4. Murein lytic transglycosylase (murein4px4p4p) (periplasm)
   Three disacharide linked murein units (tetrapeptide crosslinked tetrapeptide (A2pm->D-ala), one uncrosslinked tetrapaptide) (middle of chain) => N-Acetyl-D-glucosamine(anhydrous)N-Acetylmuramyl-tetrapeptide + Two disacharide linked murein units, tetrapeptide corsslinked tetrapeptide (A2pm->D-ala) (middle of chain)  (periplasm)
   Genes: WP_028082893.1 or WP_028084530.1

5. N-Acetyl-D-glucosamine(anhydrous)N-Acetylmuramyl-tetrapeptide amidase (periplasm)
   N-Acetyl-D-glucosamine(anhydrous)N-Acetylmuramyl-tetrapeptide + H2O => L-alanine-D-glutamate-meso-2,6-diaminoheptanedioate-D-alanine + N-Acetyl-D-glucosamine(anhydrous)N-Acetylmuramic acid  (periplasm)
   Genes: WP_028083503.1 or WP_028084385.1

6. Tetrapeptide (LalaDgluMdapDala) transport via ABC system (periplasm)
   ATP [cytosol] + H2O [cytosol] + L-alanine-D-glutamate-meso-2,6-diaminoheptanedioate-D-alanine [periplasm] => L-alanine-D-glutamate-meso-2,6-diaminoheptanedioate-D-alanine [cytosol] + ADP [cytosol] + H+ [cytosol] + Phosphate [cytosol]

7. Tetrapeptide L,D-carboxypeptidase
   L-alanine-D-glutamate-meso-2,6-diaminoheptanedioate-D-alanine + H2O => L-alanine-D-glutamate-meso-2,6-diaminoheptanedioate + D-Alanine  (cytosol)
   Genes: WP_028082610.1

8. UDP-N-acetylmuramate:L-alanyl-gamma-D-glutamyl-meso-diaminopimelate ligase
   L-alanine-D-glutamate-meso-2,6-diaminoheptanedioate + ATP + UDP-N-acetylmuramate => ADP + H+ + Phosphate + UDP-N-acetylmuramoyl-L-alanyl-D-gamma-glutamyl-meso-2,6-diaminopimelate  (cytosol)

9. GlcNAc-anhMurNAc transport in via proton symport (periplasm)
   N-Acetyl-D-glucosamine(anhydrous)N-Acetylmuramic acid [periplasm] + H+ [periplasm] => N-Acetyl-D-glucosamine(anhydrous)N-Acetylmuramic acid [cytosol] + H+ [cytosol]
   Genes: WP_028085162.1

10. N-Acetyl-D-glucosamine(anhydrous)N-Acetylmuramyl beta -1,4-N-acetylglucosaminidase
   N-Acetyl-D-glucosamine(anhydrous)N-Acetylmuramic acid + H2O => N-Acetyl-D-glucosamine + 1,6-anhydrous-N-Acetylmuramate  (cytosol)
   Genes: WP_028082745.1 or WP_028084911.1

11. N-acetylglucosamine kinase, EC 2.7.1.59
   N-Acetyl-D-glucosamine + ATP => N-Acetyl-D-glucosamine 6-phosphate + ADP + H+  (cytosol)

12. 1,6-anhydrous-N-Acetylmuramate kinase
   1,6-anhydrous-N-Acetylmuramate + ATP + H2O => N-acetylmuramate 6-phosphate + ADP + H+  (cytosol)
   Genes: WP_028083490.1

13. GlcNAc-anhMurNAc tetrapeptide transport in via proton symport (periplasm)
   N-Acetyl-D-glucosamine(anhydrous)N-Acetylmuramyl-tetrapeptide [periplasm] + H+ [periplasm] => N-Acetyl-D-glucosamine(anhydrous)N-Acetylmuramyl-tetrapeptide [cytosol] + H+ [cytosol]
   Genes: WP_028085162.1

14. N-Acetyl-D-glucosamine(anhydrous)N-Acetylmuramyl-tetrapeptide amidase
   N-Acetyl-D-glucosamine(anhydrous)N-Acetylmuramyl-tetrapeptide + H2O => L-alanine-D-glutamate-meso-2,6-diaminoheptanedioate-D-alanine + N-Acetyl-D-glucosamine(anhydrous)N-Acetylmuramic acid  (cytosol)
   Genes: WP_028083503.1 or WP_028084385.1

15. N-Acetyl-D-glucosamine(anhydrous)N-Acetylmuramyl-tetrapeptide L,D-carboxypeptidase
   N-Acetyl-D-glucosamine(anhydrous)N-Acetylmuramyl-tetrapeptide + H2O => D-Alanine + N-Acetyl-D-glucosamine(anhydrous)N-Acetylmuramyl-tripeptide  (cytosol)
   Genes: WP_028082610.1

16. N-Acetyl-D-glucosamine(anhydrous)N-Acetylmuramyl-tripeptide amidase
   N-Acetyl-D-glucosamine(anhydrous)N-Acetylmuramyl-tripeptide + H2O => L-alanine-D-glutamate-meso-2,6-diaminoheptanedioate + N-Acetyl-D-glucosamine(anhydrous)N-Acetylmuramic acid  (cytosol)
   Genes: WP_028083503.1 or WP_028084385.1

17. N-Acetyl-D-glucosamine(anhydrous)N-Acetylmuramyl-tripeptide beta -1,4-N-acetylglucosaminidase
   N-Acetyl-D-glucosamine(anhydrous)N-Acetylmuramyl-tripeptide + H2O => N-Acetyl-D-glucosamine + 1,6-anhydrous-N-Acetylmuramyl-tripeptide  (cytosol)
   Genes: WP_028082745.1 or WP_028084911.1

18. Anhydrous-N-Acetylmuramyl-tripeptide amidase
   1,6-anhydrous-N-Acetylmuramyl-tripeptide + H2O => L-alanine-D-glutamate-meso-2,6-diaminoheptanedioate + 1,6-anhydrous-N-Acetylmuramate  (cytosol)
   Genes: WP_028083503.1 or WP_028084385.1

19. N-Acetyl-D-glucosamine(anhydrous)N-Acetylmuramyl-tetrapeptide beta -1,4-N-acetylglucosaminidase
   N-Acetyl-D-glucosamine(anhydrous)N-Acetylmuramyl-tetrapeptide + H2O => N-Acetyl-D-glucosamine + 1,6-anhydrous-N-Acetylmuramyl-tetrapeptide  (cytosol)
   Genes: WP_028082745.1 or WP_028084911.1

20. Anhydrous-N-Acetylmuramyl-tetrapeptide amidase
   1,6-anhydrous-N-Acetylmuramyl-tetrapeptide + H2O => L-alanine-D-glutamate-meso-2,6-diaminoheptanedioate-D-alanine + 1,6-anhydrous-N-Acetylmuramate  (cytosol)
   Genes: WP_028083503.1 or WP_028084385.1

21. Anhydrous-N-Acetylmuramyl-tetrapeptide L,D-carboxypeptidase
   1,6-anhydrous-N-Acetylmuramyl-tetrapeptide + H2O => D-Alanine + 1,6-anhydrous-N-Acetylmuramyl-tripeptide  (cytosol)
   Genes: WP_028082610.1

22. Murein D,D-endopeptidase (murein4px4p) (periplasm)
   H2O + Two disacharide linked murein units, tetrapeptide corsslinked tetrapeptide (A2pm->D-ala) (middle of chain) => Two linked disacharide tetrapeptide murein units (uncrosslinked, middle of chain)  (periplasm)
   Genes: WP_028083771.1

23. Murein lytic transglycosylase (murein4p4p) (periplasm)
   Two linked disacharide tetrapeptide murein units (uncrosslinked, middle of chain) => 2 N-Acetyl-D-glucosamine(anhydrous)N-Acetylmuramyl-tetrapeptide  (periplasm)
   Genes: WP_028082893.1 or WP_028084530.1

24. Murein L,D-endopeptidase (murein3px3p) (periplasm)
   H2O + Two disacharide linked murein units, tripeptide crosslinked tripeptide (A2pm->A2pm) (middle of chain) => Two linked disacharide tripeptide murein units (uncrosslinked, middle of chain)  (periplasm)
   Genes: WP_028082841.1 or WP_028083123.1 or WP_028083142.1 or WP_028083255.1 or WP_028085325.1 or WP_028085326.1

25. Murein lytic transglycosylase (murein3p3p) (periplasm)
   Two linked disacharide tripeptide murein units (uncrosslinked, middle of chain) => 2 N-Acetyl-D-glucosamine(anhydrous)N-Acetylmuramyl-tripeptide  (periplasm)
   Genes: WP_028082893.1 or WP_028084530.1

26. N-Acetyl-D-glucosamine(anhydrous)N-Acetylmuramyl-tripeptide amidase (periplasm)
   N-Acetyl-D-glucosamine(anhydrous)N-Acetylmuramyl-tripeptide + H2O => L-alanine-D-glutamate-meso-2,6-diaminoheptanedioate + N-Acetyl-D-glucosamine(anhydrous)N-Acetylmuramic acid  (periplasm)
   Genes: WP_028083503.1 or WP_028084385.1

27. Tripeptide (LalaDgluMdap) transport via ABC system (periplasm)
   ATP [cytosol] + H2O [cytosol] + L-alanine-D-glutamate-meso-2,6-diaminoheptanedioate [periplasm] => L-alanine-D-glutamate-meso-2,6-diaminoheptanedioate [cytosol] + ADP [cytosol] + H+ [cytosol] + Phosphate [cytosol]

28. GlcNAc-anhMurNAc tripeptide transport in via proton symport (periplasm)
   N-Acetyl-D-glucosamine(anhydrous)N-Acetylmuramyl-tripeptide [periplasm] + H+ [periplasm] => N-Acetyl-D-glucosamine(anhydrous)N-Acetylmuramyl-tripeptide [cytosol] + H+ [cytosol]
   Genes: WP_028085162.1

29. Murein L,D-endopeptidase (murein5px3p) (periplasm)
   H2O + Two disacharide linked murein units, pentapeptide corsslinked tripeptide (A2pm->A2pm) (middle of chain) => Two linked disacharide pentapeptide and tripeptide murein units (uncrosslinked, middle of chain)  (periplasm)
   Genes: WP_028082841.1 or WP_028083123.1 or WP_028083142.1 or WP_028083255.1 or WP_028085325.1 or WP_028085326.1

30. Murein lytic transglycosylase (murein4p3p) (periplasm)
   Two linked disacharide tetrapeptide and tripeptide murein units (uncrosslinked, middle of chain) => N-Acetyl-D-glucosamine(anhydrous)N-Acetylmuramyl-tripeptide + N-Acetyl-D-glucosamine(anhydrous)N-Acetylmuramyl-tetrapeptide  (periplasm)
   Genes: WP_028082893.1 or WP_028084530.1

Subsystem: Murein Recycling